Biotin biosynthesis in Propionibacterium cyclohexanicum

Class: Cofactor biosynthesis. Proteins placed by automatic annotation (unreviewed entries).

Sub-pathway: biotin from 7,8-diaminononanoate
Step 2 of 2: biotin synthase (EC 2.8.1.6). Genes: bioB (SAMN05443377_10516, A0A1H9QYA4)
  (4R,5S)-dethiobiotin + (sulfur carrier)-SH + 2 reduced [2Fe-2S]-[ferredoxin] + 2 S-adenosyl-L-methionine = (sulfur carrier)-H + biotin + 2 5'-deoxyadenosine + 2 L-methionine + 2 oxidized [2Fe-2S]-[ferredoxin] [RHEA:22060]
